Organism: Canis lupus familiaris
Source: Rat Genome Database Pathway Ontology annotations
Evidence codes: ISO sequence orthology

Genes annotated directly (1):
- MYH9 (myosin heavy chain 9): ISO PMID:20068007

Genes annotated directly: ISO from SMPDB (11):
- ADCY2 (adenylate cyclase 2)
- CGA (glycoprotein hormones, alpha polypeptide)
- CREB1 (cAMP responsive element binding protein 1)
- ESR1 (estrogen receptor 1)
- FSHB (follicle stimulating hormone subunit beta)
- FSHR (follicle stimulating hormone receptor)
- GNAS (GNAS complex locus)
- GNB1 (G protein subunit beta 1)
- GNG12 (G protein subunit gamma 12)
- PPP1CA (protein phosphatase 1 catalytic subunit alpha)
- PRKACB (protein kinase cAMP-activated catalytic subunit beta)

Pathway: follicle-stimulating hormone signaling pathway
Follicle-stimulating hormone signaling is important for the normal development and function of the ovaries and testes. It acts synergistically with the lutenizing hormone.
Identifier: PW:0001071
Synonyms: FSH signaling pathway
Parent terms: is a peptide and protein hormone signaling pathway
